alpha-Linolenic acid metabolism - Neomonachus schauinslandi (Hawaiian monk seal)
KEGG pathway nsu00592
Organism: Neomonachus schauinslandi (Hawaiian monk seal) (Eukaryotes > Animals > Mammals > Carnivora)
Genes are placed on KEGG's reference pathway by orthology. The organism may not use every step.
Class: Metabolism > Lipid metabolism

Reactions:
  OPC8-CoA => trans-2-Enoyl-OPC8-CoA. OPC8-CoA + FAD <=> trans-2-Enoyl-OPC8-CoA + FADH2 (R07888, EC 1.3.3.6). Catalysed by acyl-CoA oxidase: ACOX3 (110569774), ACOX1 (110572592).
  3-Oxo-OPC8-CoA => OPC6-CoA. OPC6-CoA + Acetyl-CoA <=> CoA + 3-Oxo-OPC8-CoA (R07891, EC 2.3.1.16). Catalysed by acetyl-CoA acyltransferase 1: ACAA1 (110569659).
  OPC6-CoA => trans-2-Enoyl-OPC6-CoA. OPC6-CoA + FAD <=> trans-2-Enoyl-OPC6-CoA + FADH2 (R07892, EC 1.3.3.6). Catalysed by acyl-CoA oxidase: ACOX3, ACOX1.
  3-Oxo-OPC6-CoA => OPC4-CoA. OPC4-CoA + Acetyl-CoA <=> CoA + 3-Oxo-OPC6-CoA (R07895, EC 2.3.1.16). Catalysed by acetyl-CoA acyltransferase 1: ACAA1.
  OPC4-CoA => trans-2-Enoyl-OPC4-CoA. OPC4-CoA + FAD <=> trans-2-Enoyl-OPC4-CoA + FADH2 (R07896, EC 1.3.3.6). Catalysed by acyl-CoA oxidase: ACOX3, ACOX1.
  3-Oxo-OPC4-CoA => (+)-7-Isojasmonic acid CoA. (+)-7-Isojasmonic acid CoA + Acetyl-CoA <=> CoA + 3-Oxo-OPC4-CoA (R07899, EC 2.3.1.16). Catalysed by acetyl-CoA acyltransferase 1: ACAA1.
  (9Z,12Z,15Z)-Octadecatrienoic acid => Stearidonic acid. (9Z,12Z,15Z)-Octadecatrienoic acid + Reduced acceptor + Oxygen <=> Stearidonic acid + Acceptor + 2 H2O (R07861, EC 1.14.19.-). Catalysed by acyl-CoA 6-desaturase (Delta-6 desaturase): FADS2 (110576322).
  Phosphatidylcholine => (9Z,12Z,15Z)-Octadecatrienoic acid. Phosphatidylcholine + H2O <=> 1-Acyl-sn-glycero-3-phosphocholine + (9Z,12Z,15Z)-Octadecatrienoic acid (R07859, EC 3.1.1.4). Catalysed by secretory phospholipase A2: 110574727, 110574728, 110574729, 110574730, PLA2G12A (110575513), 110588046, PLA2G12B (110589351), 110591829, PLA2G3 (110592427), PLA2G1B (110592564); phospholipase B1, membrane-associated: PLB1 (110587569); cytosolic phospholipase A2: PLA2G4A (110574204), PLA2G4F (110585416), PLA2G4E (110585417), PLA2G4B (110585419), PLA2G4D (110585435); calcium-independent phospholipase A2: PLA2G6 (110577931); HRAS-like suppressor 3: 110575926.
  Phosphatidylcholine => (9Z,12Z,15Z)-Octadecatrienoic acid. Phosphatidylcholine + H2O <=> 2-Acyl-sn-glycero-3-phosphocholine + (9Z,12Z,15Z)-Octadecatrienoic acid (R07860, EC 3.1.1.32). Catalysed by HRAS-like suppressor 3: 110575926.
